Prephenate biosynthesis in Burkholderia paludis

Class: Metabolic intermediate biosynthesis. Proteins placed by automatic annotation (unreviewed entries).

Sub-pathway: prephenate from chorismate
Step 1 of 1: chorismate mutase (EC 5.4.99.5). Genes: BPA30113_06636 (A0A6J5DY59)
  chorismate = prephenate [RHEA:13897]
Step 1 of 1: chorismate mutase (EC 5.4.99.5); prephenate dehydratase (EC 4.2.1.51). Genes: BPA30113_06675 (A0A6P2S4D3)
  chorismate = prephenate [RHEA:13897]
  prephenate + H(+) = 3-phenylpyruvate + CO2 + H2O [RHEA:21648]
